Glycerophospholipid metabolism - Streptococcus mitis
KEGG pathway smb00564
Organism: Streptococcus mitis (Prokaryotes > Bacteria > Bacilli > Streptococcus)
Genes are placed on KEGG's reference pathway by orthology. The organism may not use every step.
Class: Metabolism > Lipid metabolism

## Reactions
* Phosphatidate => CDP-diacylglycerol. CTP + Phosphatidate <=> Diphosphate + CDP-diacylglycerol (R01799, EC 2.7.7.41). Catalysed by phosphatidate cytidylyltransferase: cdsA (smi_1854).
* sn-Glycero-3-phosphocholine => sn-Glycerol 3-phosphate + Choline. sn-Glycero-3-phosphocholine + H2O <=> Choline + sn-Glycerol 3-phosphate (R01030, EC 3.1.4.46). Catalysed by glycerophosphoryl diester phosphodiesterase: smi_1284.
* sn-Glycerol 3-phosphate <=> Glycerone phosphate. sn-Glycerol 3-phosphate + NAD+ <=> Glycerone phosphate + NADH + H+ (R00842, EC 1.1.1.94). Catalysed by glycerol-3-phosphate dehydrogenase (NAD(P)+): gpdA (smi_0148).
* 1-Acyl-sn-glycerol 3-phosphate => Phosphatidate. Phosphatidate + CoA <=> 1-Acyl-sn-glycerol 3-phosphate + Acyl-CoA (R02241, EC 2.3.1.51). Catalysed by 1-acyl-sn-glycerol-3-phosphate acyltransferase: smi_0661.
* sn-Glycerol 3-phosphate <=> Glycerone phosphate. sn-Glycerol 3-phosphate + NADP+ <=> Glycerone phosphate + NADPH + H+ (R00844, EC 1.1.1.94). Catalysed by glycerol-3-phosphate dehydrogenase (NAD(P)+): gpdA.
* sn-Glycerol 3-phosphate <=> Glycerone phosphate. sn-Glycerol 3-phosphate + Oxygen <=> Glycerone phosphate + Hydrogen peroxide (R00846, EC 1.1.3.21). Catalysed by alpha-glycerophosphate oxidase: glpD (smi_2034).
* sn-Glycerol 3-phosphate => 1-Acyl-sn-glycerol 3-phosphate. Acyl phosphate + sn-Glycerol 3-phosphate <=> 1-Acyl-sn-glycerol 3-phosphate + Orthophosphate (R12241, EC 2.3.1.275). Catalysed by acyl phosphate:glycerol-3-phosphate acyltransferase: smi_0896.
* sn-Glycero-3-phosphoethanolamine => Ethanolamine + sn-Glycerol 3-phosphate. sn-Glycero-3-phosphoethanolamine + H2O <=> Ethanolamine + sn-Glycerol 3-phosphate (R01470, EC 3.1.4.46). Catalysed by glycerophosphoryl diester phosphodiesterase: smi_1284.
* CDP-diacylglycerol => Phosphatidylglycerophosphate. CDP-diacylglycerol + sn-Glycerol 3-phosphate <=> CMP + Phosphatidylglycerophosphate (R01801, EC 2.7.8.5). Catalysed by CDP-diacylglycerol---glycerol-3-phosphate 3-phosphatidyltransferase: pgsA (smi_2069).
* Phosphatidylglycerophosphate => Phosphatidylglycerol. Phosphatidylglycerophosphate + H2O <=> Phosphatidylglycerol + Orthophosphate (R02029, EC 3.1.3.27). Catalysed by phosphatidylglycerophosphatase: smi_1640.
* Phosphatidylglycerol => Cardiolipin. 2 Phosphatidylglycerol <=> Cardiolipin + Glycerol (R07390, EC 2.7.8.-). Catalysed by cardiolipin synthase A/B: cls (smi_1915).
